# Riboflavin metabolism - Acidianus brierleyi
KEGG pathway abri00740
Organism: Acidianus brierleyi (Prokaryotes > Archaea > Thermoproteota > Acidianus)
Derived from the reference map by orthology, which does not show that the pathway is active here.
Only part of this genome's gene assignments is listed here.
Class: Metabolism > Metabolism of cofactors and vitamins

Reactions
  FMN => FAD. ATP + FMN <=> Diphosphate + FAD (R00161, EC 2.7.7.2). Catalysed by FAD synthetase: DFR85_10820.
  GTP => 2-Amino-5-formylamino-6-(5-phospho-D-ribosylamino)pyrimidin-4(3H)-one. GTP + 3 H2O <=> 2-Amino-5-formylamino-6-(5-phospho-D-ribosylamino)pyrimidin-4(3H)-one + 2 Orthophosphate (R07306, EC 3.5.4.29). Catalysed by GTP cyclohydrolase IIa: DFR85_07865.
  Reduced FMN => Dimethylbenzimidazole. Reduced FMN + Oxygen <=> Dimethylbenzimidazole + D-Erythrose 4-phosphate + H2O (R09083, EC 1.13.11.79). Catalysed by 5,6-dimethylbenzimidazole synthase: bluB (DFR85_00545).
